# Chloroalkane and chloroalkene degradation - Pseudoalteromonas phenolica
KEGG pathway pphe00625
Organism: Pseudoalteromonas phenolica (Prokaryotes > Bacteria > other Gammaproteobacteria > Pseudoalteromonas)
The steps and any description are KEGG's general ones. This genome's genes are matched to them by orthology.
Class: Metabolism > Xenobiotics biodegradation and metabolism

Reactions:
- trans-3-Chloro-2-propene-1-ol => trans-3-Chloroallyl aldehyde. trans-3-Chloro-2-propene-1-ol + NAD+ <=> trans-3-Chloroallyl aldehyde + NADH + H+ (R05233, EC 1.1.1.1). Catalysed by S-(hydroxymethyl)glutathione dehydrogenase / alcohol dehydrogenase: PP2015_3317; alcohol dehydrogenase, propanol-preferring: PP2015_2196; alcohol dehydrogenase: PP2015_2432.
- cis-3-Chloro-2-propene-1-ol => cis-3-Chloroallyl aldehyde. cis-3-Chloro-2-propene-1-ol + NAD+ <=> cis-3-Chloroallyl aldehyde + NADH + H+ (R05234, EC 1.1.1.1). Catalysed by S-(hydroxymethyl)glutathione dehydrogenase / alcohol dehydrogenase: PP2015_3317; alcohol dehydrogenase, propanol-preferring: PP2015_2196; alcohol dehydrogenase: PP2015_2432.
